Organism: Candidatus Aminicenantes bacterium, genome GCA_020344415.1 (Other_Bacteria); 5 of 5 orthologous groups of one pathway present.

- GcvP1, Glycine cleavage system protein P (pyridoxal-binding), N-terminal domain (COG0403; EC 1.4.4.2): JSV96_01790 (UCC40212.1, 467 aa), JSV96_11910 (UCC38528.1, 447 aa)
  N(6)-[(R)-lipoyl]-L-lysyl-[glycine-cleavage complex H protein] + glycine + H(+) = N(6)-[(R)-S(8)-aminomethyldihydrolipoyl]-L-lysyl-[glycine-cleavage complex H protein] + CO2
- GcvP2, Glycine cleavage system protein P (pyridoxal-binding), C-terminal domain (COG1003; EC 1.4.4.2): JSV96_01795 (UCC40213.1, 524 aa), JSV96_11905 (UCC38527.1, 488 aa)
  N(6)-[(R)-lipoyl]-L-lysyl-[glycine-cleavage complex H protein] + glycine + H(+) = N(6)-[(R)-S(8)-aminomethyldihydrolipoyl]-L-lysyl-[glycine-cleavage complex H protein] + CO2
- GcvT, Glycine cleavage system protein T (aminomethyltransferase) (COG0404; EC 2.1.2.10): JSV96_11920 (UCC38530.1, 364 aa)
  N(6)-[(R)-S(8)-aminomethyldihydrolipoyl]-L-lysyl-[protein] + (6S)-5,6,7,8-tetrahydrofolate = N(6)-[(R)-dihydrolipoyl]-L-lysyl-[protein] + (6R)-5,10-methylene-5,6,7,8-tetrahydrofolate + NH4(+)
- GcvH, Glycine cleavage system protein H (lipoate-binding) (COG0509): JSV96_11915 (UCC38529.1, 128 aa)
- Lpd, Dihydrolipoyl dehydrogenase (COG1249; EC 1.8.1.4): JSV96_02480 (UCC40339.1, 506 aa), JSV96_07145 (UCC41192.1, 464 aa)
  N(6)-[(R)-dihydrolipoyl]-L-lysyl-[protein] + NAD(+) = N(6)-[(R)-lipoyl]-L-lysyl-[protein] + NADH + H(+)

Pathway or system: Glycine cleavage.
